Organism: Pusillimonas noertemannii. Proteins placed by automatic annotation (unreviewed entries).

Sub-pathway: ADP-L-glycero-beta-D-manno-heptose from D-glycero-beta-D-manno-heptose 7-phosphate
Step 4 of 4: ADP-glyceromanno-heptose 6-epimerase (EC 5.1.3.20). Genes: hldD (C7440_1358, A0A2U1CSU8)
  ADP-D-glycero-beta-D-manno-heptose = ADP-L-glycero-beta-D-manno-heptose [RHEA:17577]

Pathway: ADP-L-glycero-beta-D-manno-heptose biosynthesis (nucleotide-sugar biosynthesis) in Pusillimonas noertemannii.
